# Glycerophospholipid metabolism - Sporomusa ovata
KEGG pathway sova00564
Organism: Sporomusa ovata (Prokaryotes > Bacteria > other Bacillota > Sporomusa)
The steps and any description are KEGG's general ones. This genome's genes are matched to them by orthology.
Only part of this genome's gene assignments is listed here.
Class: Metabolism > Lipid metabolism

Phosphatidylethanolamine (PE) biosynthesis, PA => PS => PE (module M00093, complete in this genome):
(1) Phosphatidate => CDP-diacylglycerol. CTP + Phosphatidate <=> Diphosphate + CDP-diacylglycerol (R01799, EC 2.7.7.41). Catalysed by phosphatidate cytidylyltransferase: cdsA (SOV_18750).
(2) CDP-diacylglycerol => Phosphatidylserine. CDP-diacylglycerol + L-Serine <=> CMP + Phosphatidylserine (R01800, EC 2.7.8.8). Catalysed by CDP-diacylglycerol---serine O-phosphatidyltransferase: SOV_26380.
(3) Phosphatidylserine => Phosphatidylethanolamine. Phosphatidylserine <=> Phosphatidylethanolamine + CO2 (R02055, EC 4.1.1.65). Catalysed by phosphatidylserine decarboxylase: SOV_12960, SOV_26390.

Further reactions:
- 1,2-Diacyl-sn-glycerol => Phosphatidate. ATP + 1,2-Diacyl-sn-glycerol <=> ADP + Phosphatidate (R02240, EC 2.7.1.107). Catalysed by diacylglycerol kinase (ATP): dgkA (SOV_20290).
- sn-Glycerol 3-phosphate <=> Glycerone phosphate. sn-Glycerol 3-phosphate + NAD+ <=> Glycerone phosphate + NADH + H+ (R00842, EC 1.1.1.94). Catalysed by glycerol-3-phosphate dehydrogenase (NAD(P)+): gpsA (SOV_24720).
- 1-Acyl-sn-glycerol 3-phosphate => Phosphatidate. Phosphatidate + CoA <=> 1-Acyl-sn-glycerol 3-phosphate + Acyl-CoA (R02241, EC 2.3.1.51). Catalysed by 1-acyl-sn-glycerol-3-phosphate acyltransferase: plsC (SOV_24610).
- sn-Glycerol 3-phosphate <=> Glycerone phosphate. sn-Glycerol 3-phosphate + NADP+ <=> Glycerone phosphate + NADPH + H+ (R00844, EC 1.1.1.94). Catalysed by glycerol-3-phosphate dehydrogenase (NAD(P)+): gpsA.
- sn-Glycerol 3-phosphate => 1-Acyl-sn-glycerol 3-phosphate. Acyl phosphate + sn-Glycerol 3-phosphate <=> 1-Acyl-sn-glycerol 3-phosphate + Orthophosphate (R12241, EC 2.3.1.275). Catalysed by acyl phosphate:glycerol-3-phosphate acyltransferase: plsY (SOV_24710).
- Phosphatidylglycerophosphate => Phosphatidylglycerol. Phosphatidylglycerophosphate + H2O <=> Phosphatidylglycerol + Orthophosphate (R02029, EC 3.1.3.27). Catalysed by phosphatidylglycerophosphatase: SOV_15980.

Modules complete in this genome:
- Phosphatidylethanolamine (PE) biosynthesis, PA => PS => PE (M00093)
